One subsystem of EMBL GEMs Patulibacter minatonensis DSM 18081, a genome-scale metabolic model of Patulibacter minatonensis DSM 18081: 10 reactions and 8 genes.
The model file names no subsystems; reactions are grouped by the subsystem or pathway that their identifiers have in BiGG, VMH, KEGG or MetaCyc, so a group may be only a fragment of its pathway.

reaction | equation | compartment | EC | gene rule | PMID
Glycolaldehyde dehydrogenase | Glycolaldehyde + H2O + Nicotinamide adenine dinucleotide → Glycolate + 2 H+ + Nicotinamide adenine dinucleotide - reduced | cytosol | 1.2.1.21 | WP_026911487.1 or WP_026911538.1 | -
2-amino-4-hydroxy-6-hydroxymethyldihydropteridine diphosphokinase | ATP + 2 Amino 4 hydroxy 6 hydroxymethyl 7 8 dihydropteridine → AMP + H+ + 2 Amino 4 hydroxy 6 hydroxymethyl 7 8 dihydropteridine diphosphate | cytosol | - | - | -
Dihydropteroate synthase | 4-Aminobenzoate + 2 Amino 4 hydroxy 6 hydroxymethyl 7 8 dihydropteridine diphosphate → Dihydropteroate + Diphosphate | cytosol | 2.5.1.15 | WP_026912871.1 or WP_084270026.1 | -
Methylenetetrahydrofolate dehydrogenase (NADP) | 5,10-Methylenetetrahydrofolate + Nicotinamide adenine dinucleotide phosphate ⇌ 5,10-Methenyltetrahydrofolate + Nicotinamide adenine dinucleotide phosphate - reduced | cytosol | 1.5.1.5 | WP_026912265.1 | -
Methenyltetrahydrofolate cyclohydrolase | H2O + 5,10-Methenyltetrahydrofolate ⇌ 10-Formyltetrahydrofolate + H+ | cytosol | 3.5.4.9 | WP_026912265.1 | -
Formyltetrahydrofolate deformylase | 10-Formyltetrahydrofolate + H2O → Formate + H+ + 5,6,7,8-Tetrahydrofolate | cytosol | 3.5.1.10 | WP_026910339.1 | -
Methylenetetrahydrofolate dehydrogenase  NAD | 5,10-Methylenetetrahydrofolate + Nicotinamide adenine dinucleotide → 5,10-Methenyltetrahydrofolate + Nicotinamide adenine dinucleotide - reduced | cytosol | 1.5.1.15 | WP_026909950.1 | -
5,10-methylenetetrahydrofolate reductase (NADH) | 2 H+ + 5,10-Methylenetetrahydrofolate + Nicotinamide adenine dinucleotide - reduced → 5-Methyltetrahydrofolate + Nicotinamide adenine dinucleotide | cytosol | 1.5.1.20 | WP_036725709.1 | -
5,10-methylenetetrahydrofolate reductase (NADH) | H+ + 5,10-Methylenetetrahydrofolate + Nicotinamide adenine dinucleotide - reduced → 5-Methyltetrahydrofolate + Nicotinamide adenine dinucleotide | cytosol | 1.5.1.20 | WP_036725709.1 | -
5 10 methylenetetrahydrofolatereductase  NADPH | 2 H+ + 5,10-Methylenetetrahydrofolate + Nicotinamide adenine dinucleotide phosphate - reduced → 5-Methyltetrahydrofolate + Nicotinamide adenine dinucleotide phosphate | cytosol | 1.5.1.20 | WP_036725709.1 | -

Subsystem: Folate Metabolism